Ligand: REN
Organism: Sus scrofa

Receptors in cell-cell communication lists:
ATP6AP2: listed by ConnectomeDB2025; inferred from the human pair; PMID 12045255